Organism: Methylobacterium durans. Proteins placed by automatic annotation (unreviewed entries).

Sub-pathway: L-leucine from 3-methyl-2-oxobutanoate
Step 1 of 4: 2-isopropylmalate synthase (EC 2.3.3.13). Genes: leuA (DK389_09320, A0A2U8W5B1)
  3-methyl-2-oxobutanoate + acetyl-CoA + H2O = (2S)-2-isopropylmalate + CoA + H(+) [RHEA:21524]
Step 2 of 4: 3-isopropylmalate dehydratase (EC 4.2.1.33). Genes: leuD (DK389_18830, A0A2U8WA34), leuC (DK389_23385, A0A2U8WBC7), leuD (DK389_23390, A0A2U8WC81)
  (2R,3S)-3-isopropylmalate = (2S)-2-isopropylmalate [RHEA:32287]
Step 3 of 4: 3-isopropylmalate dehydrogenase (EC 1.1.1.85). Genes: leuB (DK389_00915, A0A2U8W270)
  (2R,3S)-3-isopropylmalate + NAD(+) = 4-methyl-2-oxopentanoate + CO2 + NADH [RHEA:32271]
Step 4 of 4: branched-chain-amino-acid transaminase (EC 2.6.1.42). Genes: ilvE (DK389_07295, A0A2U8W2S1)
  L-leucine + 2-oxoglutarate = 4-methyl-2-oxopentanoate + L-glutamate [RHEA:18321]
  L-isoleucine + 2-oxoglutarate = (S)-3-methyl-2-oxopentanoate + L-glutamate [RHEA:24801]
  L-valine + 2-oxoglutarate = 3-methyl-2-oxobutanoate + L-glutamate [RHEA:24813]

Pathway: L-leucine biosynthesis (amino-acid biosynthesis) in Methylobacterium durans.
